Thiamine metabolism - Paracoccus aerodenitrificans
KEGG pathway paez00730
Organism: Paracoccus aerodenitrificans (Prokaryotes > Bacteria > Alphaproteobacteria > Paracoccus)
Genes are placed on KEGG's reference pathway by orthology. The organism may not use every step.
Class: Metabolism > Metabolism of cofactors and vitamins

Thiamine salvage pathway, HMP/HET => TMP (module M00899, partly present):
Step 1: 5-(2-Hydroxyethyl)-4-methylthiazole => 4-Methyl-5-(2-phosphooxyethyl)thiazole. Reaction R04448. No gene is listed for this step.
Step 2: New starting compound: 4-Amino-5-hydroxymethyl-2-methylpyrimidine => 4-Amino-2-methyl-5-(phosphooxymethyl)pyrimidine. ATP + 4-Amino-5-hydroxymethyl-2-methylpyrimidine <=> ADP + 4-Amino-2-methyl-5-(phosphooxymethyl)pyrimidine (R03471, EC 2.7.1.49). Catalysed by hydroxymethylpyrimidine/phosphomethylpyrimidine kinase: thiD (PAE61_04045).
Step 3: 4-Amino-2-methyl-5-(phosphooxymethyl)pyrimidine => 4-Amino-5-hydroxymethyl-2-methylpyrimidine diphosphate. ATP + 4-Amino-2-methyl-5-(phosphooxymethyl)pyrimidine <=> ADP + 4-Amino-5-hydroxymethyl-2-methylpyrimidine diphosphate (R04509, EC 2.7.4.7). Catalysed by hydroxymethylpyrimidine/phosphomethylpyrimidine kinase: thiD.
Step 4: 4-Amino-5-hydroxymethyl-2-methylpyrimidine diphosphate + 4-Methyl-5-(2-phosphooxyethyl)thiazole => Thiamin monophosphate. 4-Amino-5-hydroxymethyl-2-methylpyrimidine diphosphate + 4-Methyl-5-(2-phosphooxyethyl)thiazole <=> Diphosphate + Thiamin monophosphate (R03223, EC 2.5.1.3). Catalysed by thiamine-phosphate pyrophosphorylase: PAE61_04065, PAE61_06325.

Further reactions:
  1-Deoxy-D-xylulose 5-phosphate + Iminoglycine + Thiocarboxy-[sulfur-carrier protein] => 2-[(2R,5Z)-2-Carboxy-4-methylthiazol-5(2H)-ylidene]ethyl phosphate. 1-Deoxy-D-xylulose 5-phosphate + Iminoglycine + Thiocarboxy-[sulfur-carrier protein] <=> 2-[(2R,5Z)-2-Carboxy-4-methylthiazol-5(2H)-ylidene]ethyl phosphate + Sulfur-carrier protein + 2 H2O (R10247, EC 2.8.1.10). Catalysed by thiazole synthase: PAE61_04060.
  4-Amino-5-hydroxymethyl-2-methylpyrimidine diphosphate + 2-(2-Carboxy-4-methylthiazol-5-yl)ethyl phosphate => Thiamin monophosphate. 4-Amino-5-hydroxymethyl-2-methylpyrimidine diphosphate + 2-(2-Carboxy-4-methylthiazol-5-yl)ethyl phosphate <=> Thiamin monophosphate + Diphosphate + CO2 (R10712, EC 2.5.1.3). Catalysed by thiamine-phosphate pyrophosphorylase: PAE61_04065, PAE61_06325.
  Glycine => Iminoglycine. Glycine + Oxygen <=> Iminoglycine + Hydrogen peroxide (R07463, EC 1.4.3.19). Catalysed by glycine oxidase: PAE61_04050, PAE61_15335.
  Thiamin monophosphate => Thiamine. Thiamin monophosphate + H2O <=> Thiamine + Orthophosphate (R02135, EC 3.1.3.1). Catalysed by alkaline phosphatase: PAE61_01340.
  Thiamine => Thiamin diphosphate. ATP + Thiamine <=> AMP + Thiamin diphosphate (R00619, EC 2.7.6.2). Catalysed by thiamine pyrophosphokinase: PAE61_08280.
  Thiamin diphosphate => Thiamin triphosphate. Thiamin diphosphate + ADP <=> Thiamin triphosphate + AMP (R11319, EC 2.7.4.3). Catalysed by adenylate kinase: PAE61_05865.
  Thiamine => 4-Amino-5-hydroxymethyl-2-methylpyrimidine + 5-(2-Hydroxyethyl)-4-methylthiazole. Thiamine + H2O <=> 4-Amino-5-hydroxymethyl-2-methylpyrimidine + 5-(2-Hydroxyethyl)-4-methylthiazole + H+ (R02133, EC 3.5.99.2). Catalysed by thiaminase (transcriptional activator TenA): PAE61_04080.
  4-Amino-5-aminomethyl-2-methylpyrimidine => 4-Amino-5-hydroxymethyl-2-methylpyrimidine. 4-Amino-5-aminomethyl-2-methylpyrimidine + H2O <=> 4-Amino-5-hydroxymethyl-2-methylpyrimidine + Ammonia (R09993, EC 3.5.99.2). Catalysed by thiaminase (transcriptional activator TenA): PAE61_04080.
  D-Glyceraldehyde 3-phosphate + Pyruvate => 1-Deoxy-D-xylulose 5-phosphate. Pyruvate + D-Glyceraldehyde 3-phosphate <=> 1-Deoxy-D-xylulose 5-phosphate + CO2 (R05636, EC 2.2.1.7). Catalysed by 1-deoxy-D-xylulose-5-phosphate synthase: dxs (PAE61_17520).
  [Enzyme]-cysteine + L-Cysteine => [Enzyme]-S-sulfanylcysteine. [Enzyme]-cysteine + L-Cysteine <=> [Enzyme]-S-sulfanylcysteine + L-Alanine (R07460, EC 2.8.1.7). Catalysed by cysteine desulfurase: PAE61_04160.
